Organism: Setaria italica
Source: MapMan bin assignment (PLAZA 5.0)

DNA helicase (1):
Seita.1G235400

MSH4-MSH5 Holliday junction stabilizing heterodimer (2):
Seita.3G191000, Seita.2G316600

Transverse filament protein of synaptonemal complex (1):
Seita.7G119700

SHOC1-PTD heterodimer (2):
Seita.1G251300, Seita.3G125400

Accessory protein (1):
Seita.5G409300

Double Holliday junction resolving protein (1):
Seita.2G300700

Pachytene checkpoint protein (1):
Seita.7G138000

Accessory protein (1):
Seita.4G180400

Accessory protein (1):
Seita.5G173800

MapMan bin: Cell cycle organisation > mitosis and meiosis > meiotic recombination > meiotic crossover > class I interference-sensitive crossover pathway
Identifier: 13.3.5.5.1
Parent bin: Cell cycle organisation > mitosis and meiosis > meiotic recombination > meiotic crossover
Child terms with annotated genes: Cell cycle organisation > mitosis and meiosis > meiotic recombination > meiotic crossover > class I interference-sensitive crossover pathway > DNA helicase (RCK/MER3) (1); Cell cycle organisation > mitosis and meiosis > meiotic recombination > meiotic crossover > class I interference-sensitive crossover pathway > MSH4-MSH5 Holliday junction stabilizing heterodimer (2); Cell cycle organisation > mitosis and meiosis > meiotic recombination > meiotic crossover > class I interference-sensitive crossover pathway > transverse filament protein of synaptonemal complex (ZYP1/ZIP1) (1); Cell cycle organisation > mitosis and meiosis > meiotic recombination > meiotic crossover > class I interference-sensitive crossover pathway > SHOC1-PTD heterodimer (2); Cell cycle organisation > mitosis and meiosis > meiotic recombination > meiotic crossover > class I interference-sensitive crossover pathway > accessory protein (SPO22/ZIP4) (1); Cell cycle organisation > mitosis and meiosis > meiotic recombination > meiotic crossover > class I interference-sensitive crossover pathway > double Holliday junction resolving protein (MLH3) (1); Cell cycle organisation > mitosis and meiosis > meiotic recombination > meiotic crossover > class I interference-sensitive crossover pathway > pachytene checkpoint protein (PCH2/CRC1) (1); Cell cycle organisation > mitosis and meiosis > meiotic recombination > meiotic crossover > class I interference-sensitive crossover pathway > accessory protein (HEI10/ZIP3) (1); Cell cycle organisation > mitosis and meiosis > meiotic recombination > meiotic crossover > class I interference-sensitive crossover pathway > accessory protein (BVF1) (1)
